Organism: Asparagus officinalis
Source: MapMan bin assignment (PLAZA 5.0)

Component (5):
evm.TU.AsparagusV1_07.3249.V1.1 evm.TU.AsparagusV1_01.3582.V1.1 evm.TU.AsparagusV1_05.1412.V1.1 evm.TU.AsparagusV1_01.549.V1.1 evm.TU.AsparagusV1_03.551.V1.1

Component (6):
evm.TU.AsparagusV1_08.2946.V1.1, evm.TU.AsparagusV1_02.1234.V1.1, evm.TU.AsparagusV1_03.1755.V1.1, evm.TU.AsparagusV1_07.776.V1.1, evm.TU.AsparagusV1_03.1666.V1.1, evm.TU.AsparagusV1_07.3551.V1.1

MapMan bin: Vesicle trafficking > ER export trafficking > protein cargo receptor activities > P24 GPI-anchor protein cargo receptor complex
Identifier: 22.1.2.1
Parent bin: Vesicle trafficking > ER export trafficking > protein cargo receptor activities
Child terms with annotated genes: Vesicle trafficking > ER export trafficking > protein cargo receptor activities > P24 GPI-anchor protein cargo receptor complex > component p24-beta (5); Vesicle trafficking > ER export trafficking > protein cargo receptor activities > P24 GPI-anchor protein cargo receptor complex > component p24-delta (6)
